# Idiomarinaceae bacterium HL-53

Carbohydrate-active enzymes of this genome, by CAZy family (locus or protein name [GenBank protein]).
Taxonomy ID: 1298881
Lineage: cellular organisms; Bacteria; Pseudomonadati; Pseudomonadota; Gammaproteobacteria; Alteromonadales; Idiomarinaceae; unclassified Idiomarinaceae
Glycoside Hydrolases (GH) in 15 proteins; GlycosylTransferases (GT) in 22 proteins; Carbohydrate Esterases (CE) in 1 proteins; Carbohydrate-Binding Modules (CBM) in 3 proteins

GH1
  Ga0003345_0289 [CUS47363.1]
GH3
  Ga0003345_1779 [CUS48799.1]
  Ga0003345_0287 [CUS47361.1]
GH16
  Ga0003345_0284 [CUS47358.1]
GH23
  Ga0003345_0167 [CUS47241.1]
  Ga0003345_0729 [CUS47795.1]
GH23+CBM50+CBM50+CBM50
  Ga0003345_1648 [CUS48678.1]
GH73
  Ga0003345_0132 [CUS47206.1]
GH103
  Ga0003345_1728 [CUS48753.1]
  Ga0003345_1554 [CUS48595.1]
GHnc
  Ga0003345_1959 [CUS48978.1]
  Ga0003345_1618 [CUS48648.1]
  Ga0003345_2495 [CUS49495.1]
  Ga0003345_1727 [CUS48752.1]
  Ga0003345_1929 [CUS48948.1]
GT1
  Ga0003345_0791 [CUS47857.1]
GT2
  Ga0003345_0037 [CUS47111.1]
  Ga0003345_2601 [CUS49601.1]
  Ga0003345_0041 [CUS47115.1]
  Ga0003345_2597 [CUS49597.1]
  Ga0003345_0005 [CUS47079.1]
GT2+GT4
  Ga0003345_2599 [CUS49599.1]
  Ga0003345_0003 [CUS47077.1]
GT4
  Ga0003345_2595 [CUS49595.1]
  Ga0003345_0047 [CUS47121.1]
GT19
  Ga0003345_2251 [CUS49263.1]
GT28
  Ga0003345_0319 [CUS47393.1]
GT30
  Ga0003345_2065 [CUS49078.1]
GT51
  Ga0003345_1193 [CUS48248.1]
  Ga0003345_0868 [CUS47929.1]
GT107
  Ga0003345_0048 [CUS47122.1]
GT107+GT107
  Ga0003345_2594 [CUS49594.1]
GT119
  Ga0003345_1729 [CUS48754.1]
  Ga0003345_0320 [CUS47394.1]
GTnc
  Ga0003345_2439 [CUS49445.1]
CE11
  Ga0003345_0313 [CUS47387.1]
CBM50
  Ga0003345_2103 [CUS49116.1]
  Ga0003345_0458 [CUS47525.1]